NAD(+) biosynthesis in Micromonospora pattaloongensis

Class: Cofactor biosynthesis. Proteins placed by automatic annotation (unreviewed entries).

Sub-pathway: iminoaspartate from L-aspartate (oxidase route)
Step 1 of 1: L-aspartate oxidase (EC 1.4.3.16). Genes: SAMN05444365_101722 (A0A1H3H8B5)
  L-aspartate + O2 = iminosuccinate + H2O2 [RHEA:25876]

Sub-pathway: nicotinate D-ribonucleotide from nicotinate
Step 1 of 1: nicotinate phosphoribosyltransferase (EC 6.3.4.21). Genes: SAMN05444365_101146 (A0A1H3FSQ2)
  5-phospho-alpha-D-ribose 1-diphosphate + nicotinate + ATP + H2O = nicotinate beta-D-ribonucleotide + ADP + phosphate + diphosphate [RHEA:36163]

Sub-pathway: quinolinate from L-kynurenine
Step 2 of 3: kynureninase (EC 3.7.1.3). Genes: kynU (SAMN05444365_11445, A0A1H3SUV4)
  3-hydroxy-L-kynurenine + H2O = 3-hydroxyanthranilate + L-alanine + H(+) [RHEA:25143]
  L-kynurenine + H2O = anthranilate + L-alanine + H(+) [RHEA:16813]

Sub-pathway: quinolinate from iminoaspartate
Step 1 of 1: quinolinate synthase (EC 2.5.1.72). Genes: nadA (SAMN05444365_10588, A0A1H3PXY5)
  iminosuccinate + dihydroxyacetone phosphate = quinolinate + phosphate + 2 H2O + H(+) [RHEA:25888]

Sub-pathway: nicotinate D-ribonucleotide from quinolinate
Step 1 of 1: nicotinate-nucleotide diphosphorylase (carboxylating) (EC 2.4.2.19). Genes: SAMN05444365_101721 (A0A1H3HA25)
  nicotinate beta-D-ribonucleotide + CO2 + diphosphate = quinolinate + 5-phospho-alpha-D-ribose 1-diphosphate + 2 H(+) [RHEA:12733]

Sub-pathway: deamido-NAD(+) from nicotinate D-ribonucleotide
Step 1 of 1: nicotinate-nucleotide adenylyltransferase (EC 2.7.7.18). Genes: nadD (SAMN05444365_108137, A0A1H3RL24)
  nicotinate beta-D-ribonucleotide + ATP + H(+) = deamido-NAD(+) + diphosphate [RHEA:22860]

Sub-pathway: NAD(+) from deamido-NAD(+) (L-Gln route)
Step 1 of 1: NAD(+) synthase (glutamine-hydrolyzing) (EC 6.3.5.1). Genes: nadE (SAMN05444365_10549, A0A1H3PVB0)
  deamido-NAD(+) + L-glutamine + ATP + H2O = L-glutamate + AMP + diphosphate + NAD(+) + H(+) [RHEA:24384]

Sub-pathway: NAD(+) from deamido-NAD(+) (ammonia route)
Step 1 of 1: NAD(+) synthase (EC 6.3.1.5). Genes: nadE (SAMN05444365_10564, A0A1H3PVV7)
  deamido-NAD(+) + NH4(+) + ATP = AMP + diphosphate + NAD(+) + H(+) [RHEA:21188]
